NAD(+) biosynthesis in Reinekea marinisedimentorum

Class: Cofactor biosynthesis. Proteins placed by automatic annotation (unreviewed entries).

Sub-pathway: iminoaspartate from L-aspartate (oxidase route)
Step 1 of 1: L-aspartate oxidase (EC 1.4.3.16). Genes: BCF53_11285 (A0A4V2UJH1)
  L-aspartate + O2 = iminosuccinate + H2O2 [RHEA:25876]

Sub-pathway: nicotinate D-ribonucleotide from quinolinate
Step 1 of 1: nicotinate-nucleotide diphosphorylase (carboxylating) (EC 2.4.2.19). Genes: BCF53_105121 (A0A4R3I6H1)
  nicotinate beta-D-ribonucleotide + CO2 + diphosphate = quinolinate + 5-phospho-alpha-D-ribose 1-diphosphate + 2 H(+) [RHEA:12733]

Sub-pathway: deamido-NAD(+) from nicotinate D-ribonucleotide
Step 1 of 1: nicotinate-nucleotide adenylyltransferase (EC 2.7.7.18). Genes: nadD (BCF53_105109, A0A4R3I8N0)
  nicotinate beta-D-ribonucleotide + ATP + H(+) = deamido-NAD(+) + diphosphate [RHEA:22860]

Sub-pathway: NAD(+) from deamido-NAD(+) (L-Gln route)
Step 1 of 1: NAD(+) synthase (glutamine-hydrolyzing) (EC 6.3.5.1). Genes: nadE (BCF53_12416, A0A4R3HV87)
  deamido-NAD(+) + L-glutamine + ATP + H2O = L-glutamate + AMP + diphosphate + NAD(+) + H(+) [RHEA:24384]

Not placed at a step:
Other members. Genes: BCF53_108156 (A0A4V6NY30)
